Menaquinone biosynthesis in Brevibacterium mcbrellneri ATCC 49030

Class: Quinol/quinone metabolism. Proteins placed by automatic annotation (unreviewed entries).

Sub-pathway: menaquinol from 1,4-dihydroxy-2-naphthoate
Step 1 of 2: 1,4-dihydroxy-2-naphthoate polyprenyltransferase (EC 2.5.1.74). Genes: menA (HMPREF0183_0972, D4YM12)
  an all-trans-polyprenyl diphosphate + 1,4-dihydroxy-2-naphthoate + H(+) = a 2-demethylmenaquinol + CO2 + diphosphate [RHEA:26478]
Step 2 of 2: demethylmenaquinone methyltransferase (EC 2.1.1.163). Genes: menG (HMPREF0183_2053, D4YQ43)
  a 2-demethylmenaquinol + S-adenosyl-L-methionine = a menaquinol + S-adenosyl-L-homocysteine + H(+) [RHEA:42640]

Not placed at a step:
Member: o-succinylbenzoate synthase (EC 4.2.1.113). Genes: menC (HMPREF0183_0969, D4YM09)
  (1R,6R)-6-hydroxy-2-succinyl-cyclohexa-2,4-diene-1-carboxylate = 2-succinylbenzoate + H2O [RHEA:10196]
Member: 2-succinyl-5-enolpyruvyl-6-hydroxy-3-cyclohexene-1-carboxylic-acid synthase (EC 2.2.1.9). Genes: menD (HMPREF0183_2055, D4YQ45)
  isochorismate + 2-oxoglutarate + H(+) = 5-enolpyruvoyl-6-hydroxy-2-succinyl-cyclohex-3-ene-1-carboxylate + CO2 [RHEA:25593]
Member: 1,4-dihydroxy-2-naphthoyl-CoA synthase (EC 4.1.3.36). Genes: menB (HMPREF0183_0970, D4YM10)
  2-succinylbenzoyl-CoA + H(+) = 1,4-dihydroxy-2-naphthoyl-CoA + H2O [RHEA:26562]
Other members. Genes: menC (HMPREF0183_2375, D4YR15)
